MapMan bin: RNA processing > organelle machinery > RNA modification > C-to-U RNA editing > PPR-type RNA editing factor activities > RNA editing factor (MEF37)
Species: Punica granatum
Database: MapMan bin assignment (PLAZA 5.0)
Identifier: 16.11.3.3.4.21
Parent bin: RNA processing > organelle machinery > RNA modification > C-to-U RNA editing > PPR-type RNA editing factor activities

Genes assigned to this bin (1):
- PGR142G4157
